MapMan bin: RNA processing > pre-mRNA splicing > spliceosome-associated non-snRNP factor activities > SMU splicing factor complex
Species: Chenopodium quinoa
Database: MapMan bin assignment (PLAZA 5.0)
Identifier: 16.2.6.10
Parent bin: RNA processing > pre-mRNA splicing > spliceosome-associated non-snRNP factor activities
Child terms with annotated genes: RNA processing > pre-mRNA splicing > spliceosome-associated non-snRNP factor activities > SMU splicing factor complex > component SMU1 (2); RNA processing > pre-mRNA splicing > spliceosome-associated non-snRNP factor activities > SMU splicing factor complex > component SMU2 (2)

RNA processing > pre-mRNA splicing > spliceosome-associated non-snRNP factor activities > SMU splicing factor complex > component SMU1 (2):
LOC110701303, LOC110736636

RNA processing > pre-mRNA splicing > spliceosome-associated non-snRNP factor activities > SMU splicing factor complex > component SMU2 (2):
- LOC110701256 (suppressor of mec-8 and unc-52 protein homolog 2-like)
- LOC110736582 (suppressor of mec-8 and unc-52 protein homolog 2-like)
